MapMan bin: RNA biosynthesis > RNA polymerase II-dependent transcription > transcription initiation > TFIIh basal transcription factor complex > core module > component TFB2
Species: Malus domestica
Database: MapMan bin assignment (PLAZA 5.0)
Identifier: 15.3.3.5.1.5
Parent bin: RNA biosynthesis > RNA polymerase II-dependent transcription > transcription initiation > TFIIh basal transcription factor complex > core module

Genes assigned to this bin (2):
- MD05G1314300
- MD10G1295600
